A KEGG organism pathway
Organism: Pieris brassicae (large cabbage white) (Eukaryotes > Animals > Insects > Lepidoptera)
The steps and any description are KEGG's general ones. This genome's genes are matched to them by orthology.

Interactions and regulation (reference wiring, genes placed by orthology):
- Key: -> activation, -| inhibition, => induced expression, =| repressed expression, --- binding, -+- dissociation, ..> indirect effect, -/- lost interaction, ... state change.
- Eip63F-1 group (Eip63F-1, 123709288 [CALM], 123713596 [CALM], 123714808 [CALM]) --- ninaC/123715988 [MYO3]
- ninaC/123715988 [MYO3] --- A1/123715420 [ACTB_G1]/123715440 [ACTB_G1]
- Arr2 --- ninaC/123715988 [MYO3]
- Galphaq/Gbeta76C/Ggamma30A -> norpA/Plc21C
- norpA/Plc21C -> Diacylglycerol; D-myo-Inositol 1,4,5-trisphosphate
- Diacylglycerol -> Pkc53E
- Pkc53E -> trp/123712612 [TRPC4] (phosphorylation)
- D-myo-Inositol 1,4,5-trisphosphate -> Itpr
- CaMKII -| Arr2 (phosphorylation)
- Arachidonate -> trp/123712612 [TRPC4]
- Calcium cation -> Pkc53E
- Calcium cation --- Eip63F-1 group
- Arr2 ... Arr2
- Calcium cation ..> trp/123712612 [TRPC4]

Genes:
- Galphaq (123708710): G protein alpha q subunit isoform X1 [K04634]
- Gbeta76C (123718972): guanine nucleotide-binding protein subunit beta-2 [K07972]
- Ggamma30A (123712158): guanine nucleotide-binding protein subunit gamma-e [K04547]
- norpA (123707048): 1-phosphatidylinositol 4,5-bisphosphate phosphodiesterase isoform X1 [K05858; EC 3.1.4.11]
- Plc21C (123718988): 1-phosphatidylinositol 4,5-bisphosphate phosphodiesterase classes I and II isoform X1 [K05858; EC 3.1.4.11]
- trp (123712292): transient receptor potential protein isoform X1 [K04967]
- 123712612: transient receptor potential-gamma protein-like isoform X1 [K04967]
- trpl (123711802): transient-receptor-potential-like protein isoform X1 [K13803]
- Pkc53E (123710462): protein kinase C, brain isozyme isoform X1 [K02677; EC 2.7.11.13]
- 123709288: calmodulin-A-like isoform X1 [K02183]
- Eip63F-1 (123709405): calcium-binding protein E63-1 isoform X1 [K02183]
- 123713596: calmodulin-alpha isoform X1 [K02183]
- 123714808: calmodulin-like protein 4 [K02183]
- ninaC (123708108): neither inactivation nor afterpotential protein C [K08834; EC 2.7.11.1]
- 123715988: myosin-IIIb-like isoform X1 [K08834; EC 2.7.11.1]
- A1 (123711259): actin, muscle [K05692]
- 123715420: actin, cytoplasmic A3a [K05692]
- 123715440: actin-5C [K05692]
- Arr2 (123712320): arrestin homolog [K13805]
- Itpr (123715822): inositol 1,4,5-trisphosphate receptor isoform X1 [K04958]
- Gprk1 (123709399): G protein-coupled receptor kinase 1 isoform X1 [K00910; EC 2.7.11.15]
- CaMKII (123708126): calcium/calmodulin-dependent protein kinase type II alpha chain [K04515; EC 2.7.11.17]
- inaE (123720024): diacylglycerol lipase-beta isoform X1 [K13806; EC 3.1.1.116]
- rdgC (123715268): serine/threonine-protein phosphatase rdgC [K13807; EC 3.1.3.16]

This pathway is Phototransduction - fly - Pieris brassicae (large cabbage white).
KEGG pathway pbx04745
Class: Organismal Systems > Sensory system
